A KEGG organism pathway
Organism: Pseudozyma flocculosa (Eukaryotes > Fungi > Basidiomycetes > Ustilaginomycetes)
Projected from a reference pathway through KEGG orthologs, so not all of it need apply to this organism.

## Genes
  PFL1_01919: hypothetical protein [K03115]
  PFL1_02335: hypothetical protein [K03115]
  PFL1_06416: hypothetical protein [K03097; EC 2.7.11.1]
  PFL1_06923: hypothetical protein [K14544]
  PFL1_02011: hypothetical protein [K14545]
  PFL1_03540: hypothetical protein [K14546]
  PFL1_00619: hypothetical protein [K14548]
  PFL1_06025: hypothetical protein [K14549]
  PFL1_06607: hypothetical protein [K14550]
  PFL1_03260: hypothetical protein [K14552]
  PFL1_02315: hypothetical protein [K14553]
  PFL1_03944: hypothetical protein [K14554]
  PFL1_03198: hypothetical protein [K14555]
  PFL1_02407: hypothetical protein [K14556]
  PFL1_06477: hypothetical protein [K14557]
  PFL1_03837: hypothetical protein [K14558]
  PFL1_01265: hypothetical protein [K14559]
  PFL1_01681: hypothetical protein [K14560]
  PFL1_03719: hypothetical protein [K14561]
  PFL1_06918: hypothetical protein [K14563; EC 2.1.1.-]
  PFL1_06687: hypothetical protein [K14564]
  PFL1_05827: hypothetical protein [K14565]
  PFL1_04637: hypothetical protein [K12845]
  PFL1_03491: hypothetical protein [K11131; EC 5.4.99.-]
  PFL1_05608: hypothetical protein [K11129]
  PFL1_06846: hypothetical protein [K11128]
  PFL1_05594: hypothetical protein [K11130]
  PFL1_06113: hypothetical protein [K14566]
  PFL1_04722: hypothetical protein [K14567]
  PFL1_06761: hypothetical protein [K14568; EC 2.1.1.260]
  PFL1_04560: hypothetical protein [K14569]
  PFL1_02958: hypothetical protein [K14521; EC 2.3.1.-]
  PFL1_06480: hypothetical protein [K11108]
  PFL1_05468: hypothetical protein [K01164; EC 3.1.26.5]
  PFL1_06908: hypothetical protein [K03537; EC 3.1.26.5]
  PFL1_05494: hypothetical protein [K03539; EC 3.1.26.5]
  PFL1_05385: hypothetical protein [K14530; EC 3.1.26.5]
  PFL1_01193: hypothetical protein [K14570; EC 3.1.-.-]
  PFL1_05777: hypothetical protein [K13288; EC 3.1.-.-]
  PFL1_00831: hypothetical protein [K12618; EC 3.1.13.-]
  PFL1_06668: hypothetical protein [K12619; EC 3.1.13.-]
  PFL1_04269: hypothetical protein [K06943]
  PFL1_01035: hypothetical protein [K14537]
  PFL1_04151: hypothetical protein [K14538]
  PFL1_03145: hypothetical protein [K14538]
  PFL1_04051: hypothetical protein [K14571]
  PFL1_04301: hypothetical protein [K14572]
  PFL1_06199: hypothetical protein [K14573]
  PFL1_04212: hypothetical protein [K11883]
  PFL1_03356: hypothetical protein [K14758; EC 2.7.11.1]
  PFL1_04028: hypothetical protein [K07936]
  PFL1_03924: hypothetical protein [K07936]
  PFL1_01894: hypothetical protein [K14290]
  PFL1_00942: hypothetical protein [K07562]
  PFL1_03582: hypothetical protein [K14284]
  PFL1_05153: hypothetical protein [K14285]
  PFL1_04863: hypothetical protein [K03264]
  PFL1_05310: hypothetical protein [K14574]
  PFL1_04178: hypothetical protein [K14536; EC 3.6.5.-]
  PFL1_03426: hypothetical protein [K14539; EC 3.6.1.-]
  PFL1_02484: hypothetical protein [K14575]
  PFL1_02174: hypothetical protein [K18532; EC 2.7.4.3]
  PFL1_04619: hypothetical protein [K07178; EC 2.7.11.1]
  PFL1_04441: hypothetical protein [K07179; EC 2.7.11.1]

Name of this pathway: Ribosome biogenesis in eukaryotes - Pseudozyma flocculosa
KEGG pathway pfp03008
Class: Genetic Information Processing > Translation
